Organism: Naumannella cuiyingiana. Proteins placed by automatic annotation (unreviewed entries).

Sub-pathway: 1,4-dihydroxy-2-naphthoate from chorismate
Step 2 of 7: 2-succinyl-5-enolpyruvyl-6-hydroxy-3-cyclohexene-1-carboxylic-acid synthase (EC 2.2.1.9). Genes: menD (GGQ54_001181, A0A7Z0D8D1)
  isochorismate + 2-oxoglutarate + H(+) = 5-enolpyruvoyl-6-hydroxy-2-succinyl-cyclohex-3-ene-1-carboxylate + CO2 [RHEA:25593]
Step 4 of 7: o-succinylbenzoate synthase (EC 4.2.1.113). Genes: menC (GGQ54_001182, A0A7Z0D834)
  (1R,6R)-6-hydroxy-2-succinyl-cyclohexa-2,4-diene-1-carboxylate = 2-succinylbenzoate + H2O [RHEA:10196]
Step 6 of 7: 1,4-dihydroxy-2-naphthoyl-CoA synthase (EC 4.1.3.36). Genes: menB (GGQ54_001860, A0A7Z0IL62)
  2-succinylbenzoyl-CoA + H(+) = 1,4-dihydroxy-2-naphthoyl-CoA + H2O [RHEA:26562]

Not placed at a step:
Other members. Genes: GGQ54_001503 (A0A7Z0D8L0), GGQ54_000452 (A0A7Z0IJY1)

Pathway: 1,4-dihydroxy-2-naphthoate biosynthesis (quinol/quinone metabolism) in Naumannella cuiyingiana.
